A KEGG organism pathway
Organism: Rhinolophus ferrumequinum (greater horseshoe bat) (Eukaryotes > Animals > Mammals > Chiroptera)
The steps and any description are KEGG's general ones. This genome's genes are matched to them by orthology.

Genes:
- ADA (117016090): adenosine deaminase isoform X1 [K01488; EC 3.5.4.4]
- CD40 (117015694): tumor necrosis factor receptor superfamily member 5 [K03160]
- CD40LG (117031705): CD40 ligand isoform X1 [K03161]
- UNG (117017851): uracil-DNA glycosylase isoform X1 [K03648; EC 3.2.2.27]
- IL2RG (117024055): cytokine receptor common subunit gamma [K05070]
- IL7R (117025154): interleukin-7 receptor subunit alpha [K05072]
- TNFRSF13B (117012821): tumor necrosis factor receptor superfamily member 13B [K05150]
- TNFRSF13C (117028003): tumor necrosis factor receptor superfamily member 13C isoform X1 [K05151]
- TAP1 (117020460): antigen peptide transporter 1 [K05653; EC 7.4.2.14]
- TAP2 (117020489): antigen peptide transporter 2 [K05654; EC 7.4.2.14]
- LCK (117027840): tyrosine-protein kinase Lck [K05856; EC 2.7.10.2]
- CD3D (117029810): T-cell surface glycoprotein CD3 delta chain [K06450]
- CD3E (117030447): T-cell surface glycoprotein CD3 epsilon chain [K06451]
- CD4 (117028935): T-cell surface glycoprotein CD4 [K06454]
- CD8A (117032640): T-cell surface glycoprotein CD8 alpha chain isoform X1 [K06458]
- CD8B (117033109): T-cell surface glycoprotein CD8 beta chain [K06459]
- CD19 (117019374): B-lymphocyte antigen CD19 [K06465]
- PTPRC (117018541): receptor-type tyrosine-protein phosphatase C isoform X1 [K06478; EC 3.1.3.48]
- CD79A (117035101): B-cell antigen receptor complex-associated protein alpha chain isoform X1 [K06506]
- ICOS (117026023): inducible T-cell costimulator isoform X1 [K06713]
- 117024085: immunoglobulin heavy chain [K06856]
- IKBKG (117020791): NF-kappa-B essential modulator isoform X1 [K07210]
- 117019310: tyrosine-protein kinase ZAP-70 isoform X1 [K07360; EC 2.7.10.2]
- BTK (117024681): tyrosine-protein kinase BTK [K07370; EC 2.7.10.2]
- BLNK (117035915): B-cell linker protein [K07371]
- CIITA (117019456): MHC class II transactivator isoform X1 [K08060; EC 2.7.11.1]
- RFX5 (117014893): regulatory factor X 5 [K08061]
- RFXANK (117038190): regulatory factor X-associated ankyrin-containing protein [K08062]
- RFXAP (117021063): regulatory factor X-associated protein [K08063]
- AIRE (117037044): autoimmune regulator [K10603]
- RAG1 (117029802): V(D)J recombination-activating protein 1 [K10628; EC 2.3.2.27]
- DCLRE1C (117019207): protein artemis isoform X1 [K10887; EC 3.1.-.-]
- RAG2 (117031086): recombination-activating protein 2 [K10988]
- AICDA (117028892): single-stranded DNA cytosine deaminase [K10989; EC 3.5.4.38]
- JAK3 (117038244): tyrosine-protein kinase JAK3 isoform X1 [K11218; EC 2.7.10.2]
- ORAI1 (117017478): calcium release-activated calcium channel protein 1 [K16056]

Name of this pathway: Primary immunodeficiency - Rhinolophus ferrumequinum (greater horseshoe bat)
KEGG pathway rfq05340
Class: Human Diseases > Immune disease
